# Phenylalanine metabolism - Dermacoccus nishinomiyaensis
KEGG pathway dni00360
Organism: Dermacoccus nishinomiyaensis (Prokaryotes > Bacteria > Actinomycetota > Dermacoccus)
Derived from the reference map by orthology, which does not show that the pathway is active here.
Class: Metabolism > Amino acid metabolism

## Reactions
  trans-Cinnamate => cis-3-(3-Carboxyethenyl)-3,5-cyclohexadiene-1,2-diol. trans-Cinnamate + Oxygen + NADH + H+ <=> cis-3-(3-Carboxyethenyl)-3,5-cyclohexadiene-1,2-diol + NAD+ (R06783, EC 1.14.12.19). Catalysed by 3-phenylpropionate/trans-cinnamate dioxygenase ferredoxin component: HX89_07700.
  2-(1,2-Epoxy-1,2-dihydrophenyl)acetyl-CoA <=> 2-Oxepin-2(3H)-ylideneacetyl-CoA (R09837, EC 5.3.3.18). Catalysed by 2-(1,2-epoxy-1,2-dihydrophenyl)acetyl-CoA isomerase: HX89_04375.
  3-Oxo-5,6-dehydrosuberyl-CoA => 5-Carboxy-2-pentenoyl-CoA. 3-Oxo-5,6-dehydrosuberyl-CoA + CoA <=> 5-Carboxy-2-pentenoyl-CoA + Acetyl-CoA (R09839, EC 2.3.1.223). Catalysed by 2-(1,2-epoxy-1,2-dihydrophenyl)acetyl-CoA isomerase: HX89_04375.
  5-Carboxy-2-pentenoyl-CoA => (3S)-3-Hydroxyadipyl-CoA. 5-Carboxy-2-pentenoyl-CoA + H2O <=> (3S)-3-Hydroxyadipyl-CoA (R06942, EC 4.2.1.17). Catalysed by enoyl-CoA hydratase: HX89_05010.
  (3S)-3-Hydroxyadipyl-CoA => 3-Oxoadipyl-CoA. (3S)-3-Hydroxyadipyl-CoA + NAD+ <=> 3-Oxoadipyl-CoA + NADH + H+ (R06941, EC 1.1.1.157). Catalysed by 3-hydroxybutyryl-CoA dehydrogenase: HX89_04890.
  Phenylpropanoate => cis-3-(Carboxy-ethyl)-3,5-cyclo-hexadiene-1,2-diol. Phenylpropanoate + Oxygen + NADH + H+ <=> cis-3-(Carboxy-ethyl)-3,5-cyclo-hexadiene-1,2-diol + NAD+ (R06782, EC 1.14.12.19). Catalysed by 3-phenylpropionate/trans-cinnamate dioxygenase ferredoxin component: HX89_07700.
  Phenyllactate <=> Phenylpyruvate. Phenyllactate + NAD+ <=> Phenylpyruvate + NADH + H+ (R01370, EC 1.1.1.237). Catalysed by hydroxycarboxylate dehydrogenase B: HX89_07150.
  Phenylpyruvate <=> L-Phenylalanine. L-Phenylalanine + 2-Oxoglutarate <=> Phenylpyruvate + L-Glutamate (R00694, EC 2.6.1.9). Catalysed by histidinol-phosphate aminotransferase: HX89_02105, HX89_08740.
  2-Phenylacetamide => Phenylacetic acid. 2-Phenylacetamide + H2O <=> Phenylacetic acid + Ammonia (R02540, EC 3.5.1.4). Catalysed by amidase: HX89_01255.
  Phenyllactate <=> Phenylpyruvate. Phenyllactate + NADP+ <=> Phenylpyruvate + NADPH + H+ (R01371, EC 1.1.1.237). Catalysed by hydroxycarboxylate dehydrogenase B: HX89_07150.
